Pathway: Fatty acid degradation - Papilio polytes (common Mormon)
KEGG pathway ppot00071
Organism: Papilio polytes (common Mormon) (Eukaryotes > Animals > Insects > Lepidoptera)
Genes are placed on KEGG's reference pathway by orthology. The organism may not use every step.
Class: Metabolism > Lipid metabolism

[beta-Oxidation (module M00087, complete in this genome)]
(1) Palmitoyl-CoA => trans-Hexadec-2-enoyl-CoA. Palmitoyl-CoA + FAD <=> trans-Hexadec-2-enoyl-CoA + FADH2 (R01279, EC 1.3.3.6, 1.3.8.7). Catalysed by acyl-CoA oxidase: Acox3 (106109082), 106109300, 106111888, 106111915, 106111916, 106111930, 106111931; acyl-CoA dehydrogenase: Mcad (106103084).
(2) trans-Hexadec-2-enoyl-CoA <=> (S)-3-Hydroxyhexadecanoyl-CoA. (S)-3-Hydroxyhexadecanoyl-CoA <=> trans-Hexadec-2-enoyl-CoA + H2O (R04738, EC 4.2.1.17). Catalysed by enoyl-CoA hydratase: Echs1 (106107261); enoyl-CoA hydratase / long-chain 3-hydroxyacyl-CoA dehydrogenase: Mtpalpha (106099818).
(3) (S)-3-Hydroxyhexadecanoyl-CoA <=> 3-Oxopalmitoyl-CoA. (S)-3-Hydroxyhexadecanoyl-CoA + NAD+ <=> 3-Oxopalmitoyl-CoA + NADH + H+ (R04737, EC 1.1.1.211, 1.1.1.35). Catalysed by 3-hydroxyacyl-CoA dehydrogenase: 3HCD (106105168), 106105169; enoyl-CoA hydratase / long-chain 3-hydroxyacyl-CoA dehydrogenase: Mtpalpha.
(4) 3-Oxopalmitoyl-CoA <=> Tetradecanoyl-CoA + Acetyl-CoA. Tetradecanoyl-CoA + Acetyl-CoA <=> CoA + 3-Oxopalmitoyl-CoA (R03991, EC 2.3.1.16). Catalysed by acetyl-CoA acyltransferase 2: 106102070, 106102197, yip2 (106102490); acetyl-CoA acyltransferase: Mtpbeta (106102911).
(5) Tetradecanoyl-CoA => trans-Tetradec-2-enoyl-CoA. Tetradecanoyl-CoA + FAD <=> trans-Tetradec-2-enoyl-CoA + FADH2 (R03990, EC 1.3.3.6, 1.3.8.7). Catalysed by acyl-CoA oxidase: Acox3, 106109300, 106111888, 106111915, 106111916, 106111930, 106111931; acyl-CoA dehydrogenase: Mcad.
(6) trans-Tetradec-2-enoyl-CoA <=> (S)-3-Hydroxytetradecanoyl-CoA. (S)-3-Hydroxytetradecanoyl-CoA <=> trans-Tetradec-2-enoyl-CoA + H2O (R04740, EC 4.2.1.17). Catalysed by enoyl-CoA hydratase: Echs1; enoyl-CoA hydratase / long-chain 3-hydroxyacyl-CoA dehydrogenase: Mtpalpha.
(7) (S)-3-Hydroxytetradecanoyl-CoA <=> 3-Oxotetradecanoyl-CoA. (S)-3-Hydroxytetradecanoyl-CoA + NAD+ <=> 3-Oxotetradecanoyl-CoA + NADH (R04739, EC 1.1.1.211, 1.1.1.35). Catalysed by 3-hydroxyacyl-CoA dehydrogenase: 3HCD, 106105169; enoyl-CoA hydratase / long-chain 3-hydroxyacyl-CoA dehydrogenase: Mtpalpha.
(8) 3-Oxotetradecanoyl-CoA <=> Lauroyl-CoA + Acetyl-CoA. Lauroyl-CoA + Acetyl-CoA <=> CoA + 3-Oxotetradecanoyl-CoA (R03858, EC 2.3.1.16). Catalysed by acetyl-CoA acyltransferase 2: 106102070, 106102197, yip2; acetyl-CoA acyltransferase: Mtpbeta.
(9) Lauroyl-CoA => 2-trans-Dodecenoyl-CoA. Lauroyl-CoA + FAD <=> 2-trans-Dodecenoyl-CoA + FADH2 (R03857, EC 1.3.3.6, 1.3.8.7). Catalysed by acyl-CoA oxidase: Acox3, 106109300, 106111888, 106111915, 106111916, 106111930, 106111931; acyl-CoA dehydrogenase: Mcad.
(10) 2-trans-Dodecenoyl-CoA <=> (S)-3-Hydroxydodecanoyl-CoA. (S)-3-Hydroxydodecanoyl-CoA <=> 2-trans-Dodecenoyl-CoA + H2O (R04170, EC 4.2.1.17). Catalysed by enoyl-CoA hydratase: Echs1; enoyl-CoA hydratase / long-chain 3-hydroxyacyl-CoA dehydrogenase: Mtpalpha.
(11) (S)-3-Hydroxydodecanoyl-CoA <=> 3-Oxododecanoyl-CoA. (S)-3-Hydroxydodecanoyl-CoA + NAD+ <=> 3-Oxododecanoyl-CoA + NADH + H+ (R04741, EC 1.1.1.211, 1.1.1.35). Catalysed by 3-hydroxyacyl-CoA dehydrogenase: 3HCD, 106105169; enoyl-CoA hydratase / long-chain 3-hydroxyacyl-CoA dehydrogenase: Mtpalpha.
(12) 3-Oxododecanoyl-CoA <=> Decanoyl-CoA + Acetyl-CoA. Decanoyl-CoA + Acetyl-CoA <=> CoA + 3-Oxododecanoyl-CoA (R04742, EC 2.3.1.16). Catalysed by acetyl-CoA acyltransferase 2: 106102070, 106102197, yip2; acetyl-CoA acyltransferase: Mtpbeta.
(13) Decanoyl-CoA => trans-Dec-2-enoyl-CoA. Decanoyl-CoA + FAD <=> trans-Dec-2-enoyl-CoA + FADH2 (R04754, EC 1.3.3.6, 1.3.8.7). Catalysed by acyl-CoA oxidase: Acox3, 106109300, 106111888, 106111915, 106111916, 106111930, 106111931; acyl-CoA dehydrogenase: Mcad.
(14) trans-Dec-2-enoyl-CoA <=> (S)-Hydroxydecanoyl-CoA. (S)-Hydroxydecanoyl-CoA <=> trans-Dec-2-enoyl-CoA + H2O (R04744, EC 4.2.1.17). Catalysed by enoyl-CoA hydratase: Echs1; enoyl-CoA hydratase / long-chain 3-hydroxyacyl-CoA dehydrogenase: Mtpalpha.
(15) (S)-Hydroxydecanoyl-CoA <=> 3-Oxodecanoyl-CoA. (S)-Hydroxydecanoyl-CoA + NAD+ <=> 3-Oxodecanoyl-CoA + NADH + H+ (R04743, EC 1.1.1.211, 1.1.1.35). Catalysed by 3-hydroxyacyl-CoA dehydrogenase: 3HCD, 106105169; enoyl-CoA hydratase / long-chain 3-hydroxyacyl-CoA dehydrogenase: Mtpalpha.
(16) 3-Oxodecanoyl-CoA <=> Octanoyl-CoA + Acetyl-CoA. Octanoyl-CoA + Acetyl-CoA <=> CoA + 3-Oxodecanoyl-CoA (R03778, EC 2.3.1.16). Catalysed by acetyl-CoA acyltransferase 2: 106102070, 106102197, yip2; acetyl-CoA acyltransferase: Mtpbeta.
(17) Octanoyl-CoA => trans-Oct-2-enoyl-CoA. Octanoyl-CoA + FAD <=> trans-Oct-2-enoyl-CoA + FADH2 (R03777, EC 1.3.3.6, 1.3.8.7). Catalysed by acyl-CoA oxidase: Acox3, 106109300, 106111888, 106111915, 106111916, 106111930, 106111931; acyl-CoA dehydrogenase: Mcad.
(18) trans-Oct-2-enoyl-CoA <=> (S)-3-Hydroxyoctanoyl-CoA. (S)-3-Hydroxyoctanoyl-CoA <=> trans-Oct-2-enoyl-CoA + H2O (R04746, EC 4.2.1.17). Catalysed by enoyl-CoA hydratase: Echs1; enoyl-CoA hydratase / long-chain 3-hydroxyacyl-CoA dehydrogenase: Mtpalpha.
(19) (S)-3-Hydroxyoctanoyl-CoA <=> 3-Oxooctanoyl-CoA. (S)-3-Hydroxyoctanoyl-CoA + NAD+ <=> 3-Oxooctanoyl-CoA + NADH + H+ (R04745, EC 1.1.1.211, 1.1.1.35). Catalysed by 3-hydroxyacyl-CoA dehydrogenase: 3HCD, 106105169; enoyl-CoA hydratase / long-chain 3-hydroxyacyl-CoA dehydrogenase: Mtpalpha.
(20) 3-Oxooctanoyl-CoA <=> Hexanoyl-CoA + Acetyl-CoA. Hexanoyl-CoA + Acetyl-CoA <=> CoA + 3-Oxooctanoyl-CoA (R04747, EC 2.3.1.16). Catalysed by acetyl-CoA acyltransferase 2: 106102070, 106102197, yip2; acetyl-CoA acyltransferase: Mtpbeta.
(21) Hexanoyl-CoA => trans-Hex-2-enoyl-CoA. Hexanoyl-CoA + FAD <=> trans-Hex-2-enoyl-CoA + FADH2 (R04751, EC 1.3.3.6, 1.3.8.1, 1.3.8.5, 1.3.8.7). Catalysed by acyl-CoA oxidase: Acox3, 106109300, 106111888, 106111915, 106111916, 106111930, 106111931; butyryl-CoA dehydrogenase: Arc42 (106109306); acyl-CoA dehydrogenase: Mcad; short-chain 2-methylacyl-CoA dehydrogenase: Acade (106104020).
(22) trans-Hex-2-enoyl-CoA <=> (S)-Hydroxyhexanoyl-CoA. (S)-Hydroxyhexanoyl-CoA <=> trans-Hex-2-enoyl-CoA + H2O (R04749, EC 4.2.1.17). Catalysed by enoyl-CoA hydratase: Echs1; enoyl-CoA hydratase / long-chain 3-hydroxyacyl-CoA dehydrogenase: Mtpalpha.
(23) (S)-Hydroxyhexanoyl-CoA <=> 3-Oxohexanoyl-CoA. (S)-Hydroxyhexanoyl-CoA + NAD+ <=> 3-Oxohexanoyl-CoA + NADH + H+ (R04748, EC 1.1.1.211, 1.1.1.35). Catalysed by 3-hydroxyacyl-CoA dehydrogenase: 3HCD, 106105169; enoyl-CoA hydratase / long-chain 3-hydroxyacyl-CoA dehydrogenase: Mtpalpha.
(24) 3-Oxohexanoyl-CoA <=> Butanoyl-CoA + Acetyl-CoA. Acetyl-CoA + Butanoyl-CoA <=> CoA + 3-Oxohexanoyl-CoA (R01177, EC 2.3.1.16, 2.3.1.9). Catalysed by acetyl-CoA C-acetyltransferase: Acat1 (106103166); acetyl-CoA acyltransferase 2: 106102070, 106102197, yip2; acetyl-CoA acyltransferase: Mtpbeta.
(25) Butanoyl-CoA => Crotonoyl-CoA. Butanoyl-CoA + FAD <=> FADH2 + Crotonoyl-CoA (R01175, EC 1.3.3.6, 1.3.8.1, 1.3.8.7). Catalysed by acyl-CoA oxidase: Acox3, 106109300, 106111888, 106111915, 106111916, 106111930, 106111931; butyryl-CoA dehydrogenase: Arc42; acyl-CoA dehydrogenase: Mcad; short-chain 2-methylacyl-CoA dehydrogenase: Acade.
(26) Crotonoyl-CoA <=> (S)-3-Hydroxybutanoyl-CoA. (S)-3-Hydroxybutanoyl-CoA <=> Crotonoyl-CoA + H2O (R03026, EC 4.2.1.17). Catalysed by enoyl-CoA hydratase: Echs1; enoyl-CoA hydratase / long-chain 3-hydroxyacyl-CoA dehydrogenase: Mtpalpha.
(27) (S)-3-Hydroxybutanoyl-CoA <=> Acetoacetyl-CoA. (S)-3-Hydroxybutanoyl-CoA + NAD+ <=> Acetoacetyl-CoA + NADH + H+ (R01975, EC 1.1.1.35). Catalysed by 3-hydroxyacyl-CoA dehydrogenase: 3HCD, 106105169.
(28) Acetoacetyl-CoA <=> Acetyl-CoA. 2 Acetyl-CoA <=> CoA + Acetoacetyl-CoA (R00238, EC 2.3.1.16, 2.3.1.9). Catalysed by acetyl-CoA C-acetyltransferase: Acat1; acetyl-CoA acyltransferase 2: 106102070, 106102197, yip2; acetyl-CoA acyltransferase: Mtpbeta.

[Further reactions]
* Hexadecanoic acid <=> Palmitoyl-CoA. ATP + Hexadecanoic acid + CoA <=> AMP + Palmitoyl-CoA + Diphosphate (R01280, EC 6.2.1.3). Catalysed by long-chain-fatty-acid---CoA ligase: 106105172; long-chain-fatty-acid---CoA ligase: 106100664.
* L-Palmitoylcarnitine => Palmitoyl-CoA. Palmitoyl-CoA + L-Carnitine <=> CoA + L-Palmitoylcarnitine (R01923, EC 2.3.1.21). Catalysed by carnitine O-palmitoyltransferase 1, liver isoform: whd (106110098); carnitine O-palmitoyltransferase 2: CPT2 (106106604).
* Glutaryl-CoA => Crotonoyl-CoA. Glutaryl-CoA + FAD <=> FADH2 + Crotonoyl-CoA + CO2 (R02487, EC 1.3.8.6). Catalysed by glutaryl-CoA dehydrogenase: 106108456.
* cis,cis-3,6-Dodecadienoyl-CoA <=> trans,cis-Lauro-2,6-dienoyl-CoA (R04756, EC 5.3.3.8). Catalysed by Delta3-Delta2-enoyl-CoA isomerase: 106109706, 106109744; Delta3-Delta2-enoyl-CoA isomerase: Dci (106109813).
* Primary alcohol <=> Aldehyde. Primary alcohol + NAD+ <=> Aldehyde + NADH + H+ (R00623, EC 1.1.1.1). Catalysed by S-(hydroxymethyl)glutathione dehydrogenase / alcohol dehydrogenase: Fdh (106101683).
* Aldehyde <=> Fatty acid. Aldehyde + NAD+ + H2O <=> Fatty acid + NADH + H+ (R00631, EC 1.2.1.3). Catalysed by aldehyde dehydrogenase (NAD+): Aldh-III (106102463), 106103574, 106103769, 106103807, 106103809, Aldh (106104868), 106106425, 106106668, 106106671; aldehyde dehydrogenase family 7 member A1: Aldh7A1 (106109424).

[Modules complete in this genome]
* beta-Oxidation, acyl-CoA synthesis (M00086)
* beta-Oxidation (M00087)
